L-alanine degradation via dehydrogenase pathway in Desulfofundulus thermobenzoicus

Class: Amino-acid degradation. Proteins placed by automatic annotation (unreviewed entries).

Sub-pathway: NH(3) and pyruvate from L-alanine
Step 1 of 1: alanine dehydrogenase (EC 1.4.1.1). Genes: ald (GFC01_02715, A0A6N7IML3)
  L-alanine + NAD(+) + H2O = pyruvate + NH4(+) + NADH + H(+) [RHEA:18405]
